# DNA replication - Corynebacterium atrinae
KEGG pathway catr03030
Organism: Corynebacterium atrinae (Prokaryotes > Bacteria > Actinomycetota > Corynebacterium)
Genes are placed on KEGG's reference pathway by orthology. The organism may not use every step.
Class: Genetic Information Processing > Replication and repair

A complex network of interacting proteins and enzymes is required for DNA replication. Generally, DNA replication follows a multistep enzymatic pathway. At the DNA replication fork, a DNA helicase (DnaB or MCM complex) precedes the DNA synthetic machinery and unwinds the duplex parental DNA in cooperation with the SSB or RPA. On the leading strand, replication occurs continuously in a 5 to 3 direction, whereas on the lagging strand, DNA replication occurs discontinuously by synthesis and joining of short Okazaki fragments. In prokaryotes, the leading strand replication apparatus consists of a DNA polymerase (pol III core), a sliding clamp (beta), and a clamp loader (gamma delta complex). The DNA primase (DnaG) is needed to form RNA primers. Normally, during replication of the lagging-strand DNA template, an RNA primer is removed either by an RNase H or by the 5 to 3 exonuclease activity of DNA pol I, and the DNA ligase joins the Okazaki fragments. In eukaryotes, three DNA polymerases (alpha, delta, and epsilon) have been identified. DNA primase forms a permanent complex with DNA polymerase alpha. PCNA and RFC function as a clamp and a clamp loader. FEN 1 and RNase H1 remove the RNA from the Okazaki fragments and DNA ligase I joins the DNA.

Genes:
CATRI_01040: DNA polymerase III subunit epsilon [K02342; EC 2.7.7.7]
polC1 (CATRI_05425): DNA polymerase III PolC-type [K02342; EC 2.7.7.7]
polC2 (CATRI_05660): DNA polymerase III PolC-type [K02342; EC 2.7.7.7]
polC3 (CATRI_08530): DNA polymerase III PolC-type [K02342; EC 2.7.7.7]
dnaE2 (CATRI_08595): DNA polymerase III subunit alpha [K02337; EC 2.7.7.7]
dnaX1 (CATRI_01015): DNA polymerase III subunit tau [K02343; EC 2.7.7.7]
dnaX2 (CATRI_01330): DNA polymerase III subunit tau [K02341; EC 2.7.7.7]
CATRI_09605: hypothetical protein [K02340; EC 2.7.7.7]
dnaN (CATRI_00010): DNA polymerase III subunit beta [K02338; EC 2.7.7.7]
dnaB (CATRI_12765): Replicative DNA helicase [K02314; EC 5.6.2.3]
dnaG (CATRI_09225): DNA primase [K02316; EC 2.7.7.101]
ssb1 (CATRI_10000): Single-stranded DNA-binding protein [K03111]
ssb2 (CATRI_12775): Single-stranded DNA-binding protein [K03111]
pspA (CATRI_09090): Phosphoserine phosphatase 1 [K22316; EC 3.1.26.4, 3.1.3.73]
rnhB (CATRI_08175): Ribonuclease HII [K03470; EC 3.1.26.4]
polA (CATRI_05835): DNA polymerase I [K02335; EC 2.7.7.7]
ligA (CATRI_05445): DNA ligase [K01972; EC 6.5.1.2]
